L-serine biosynthesis in Thermoanaerobacterium thermosaccharolyticum DSM 571

Class: Amino-acid biosynthesis. Proteins placed by automatic annotation (unreviewed entries).

Sub-pathway: L-serine from 3-phospho-D-glycerate
Step 1 of 3: phosphoglycerate dehydrogenase (EC 1.1.1.95); 2-oxoglutarate reductase (EC 1.1.1.399). Genes: Tthe_2593 (D9TM68)
  (2R)-3-phosphoglycerate + NAD(+) = 3-phosphooxypyruvate + NADH + H(+) [RHEA:12641]
  (R)-2-hydroxyglutarate + NAD(+) = 2-oxoglutarate + NADH + H(+) [RHEA:49612]
